Organism: Leptospirillum ferriphilum YSK. Proteins placed by automatic annotation (unreviewed entries).

Sub-pathway: S-methyl-5-thio-alpha-D-ribose 1-phosphate from S-methyl-5'-thioadenosine (phosphorylase route)
Step 1 of 1: S-methyl-5'-thioadenosine phosphorylase (EC 2.4.2.28). Genes: mtnP (Y981_05370, A0A059XYW0)
  S-methyl-5'-thioadenosine + phosphate = 5-(methylsulfanyl)-alpha-D-ribose 1-phosphate + adenine [RHEA:11852]

Sub-pathway: L-methionine from S-methyl-5-thio-alpha-D-ribose 1-phosphate
Step 1 of 6: S-methyl-5-thioribose-1-phosphate isomerase (EC 5.3.1.23). Genes: mtnA (Y981_06170, A0A059XYY0)
  5-(methylsulfanyl)-alpha-D-ribose 1-phosphate = 5-(methylsulfanyl)-D-ribulose 1-phosphate [RHEA:19989]
Step 2 of 6: methylthioribulose 1-phosphate dehydratase (EC 4.2.1.109). Genes: mtnB (Y981_10660, A0A059XR11)
  5-(methylsulfanyl)-D-ribulose 1-phosphate = 5-methylsulfanyl-2,3-dioxopentyl phosphate + H2O [RHEA:15549]
Step 5 of 6: acireductone dioxygenase (Ni(2+)-requiring) (EC 1.13.11.53); acireductone dioxygenase (Fe(2+)-requiring) (EC 1.13.11.54). Genes: mtnD (Y981_10675, A0A059Y0P7)
  1,2-dihydroxy-5-(methylsulfanyl)pent-1-en-3-one + O2 = 3-(methylsulfanyl)propanoate + CO + formate + 2 H(+) [RHEA:14161]
  1,2-dihydroxy-5-(methylsulfanyl)pent-1-en-3-one + O2 = 4-methylsulfanyl-2-oxobutanoate + formate + 2 H(+) [RHEA:24504]

Pathway: L-methionine biosynthesis via salvage pathway (amino-acid biosynthesis) in Leptospirillum ferriphilum YSK.
